Path2Models BMID000000142200: Sulfur metabolism
Organism: Amphimedon queenslandica
7 reactions and 5 genes.
The model assigns no subsystems; reactions are grouped by the KEGG pathway of their KEGG reaction, so a group may be only a fragment of its pathway. Arrows are two-way because the pipeline did not curate directions.

reaction | equation | compartment | EC | gene rule | PMID
ATP:adenylylsulfate 3'-phosphotransferase | H(+) + 3'-phosphoadenosine-5'-phosphosulfate + ADP <=> adenosine 5'-phosphosulfate + ATP | intracellular | 2.7.1.25 | LOC100637112 or LOC100635317 or LOC100640237 | -
ATP:sulfate adenylyltransferase | H(+) + ATP + sulfate <=> diphosphate(3-) + adenosine 5'-phosphosulfate | intracellular | 2.7.7.4 | LOC100637112 | -
3'-Phospho-5'-adenylyl sulfate 3'-phosphohydrolase | H2O + 3'-phosphoadenosine-5'-phosphosulfate <=> adenosine 5'-phosphosulfate + phosphate | intracellular | 3.1.3.7 | LOC100635317 or LOC100640237 or LOC100637112 | -
ADP:sulfate adenylyltransferase | H(+) + sulfate + ADP <=> adenosine 5'-phosphosulfate + phosphate | intracellular | 2.7.7.5 | LOC100637112 | -
Adenylylsulfate sulfohydrolase | H2O + adenosine 5'-phosphosulfate <=> 2 H(+) + AMP + sulfate | intracellular | 3.6.2.1 | LOC100637112 | -
Sulfite:oxygen oxidoreductase | H2O + dioxygen + HSO(3)(-) <=> H(+) + hydrogen peroxide + sulfate | intracellular | 1.8.3.1 | LOC100638169 | -
O3-acetyl-L-serine:hydrogen-sulfide 2-amino-2-carboxyethyltransferase | acetate + L-cysteine zwitterion <=> O-acetyl-L-serine zwitterion + hydrogen sulfide | intracellular | 2.5.1.47, 2.5.1.49, 2.5.1.65, 4.2.99.8 | LOC100634700 | -

Genes: LOC100637112, LOC100635317, LOC100640237, LOC100634700, LOC100638169